L-kynurenine degradation in Pseudalgibacter alginicilyticus

Class: Amino-acid degradation. Proteins placed by automatic annotation (unreviewed entries).

Sub-pathway: L-alanine and anthranilate from L-kynurenine
Step 1 of 1: kynureninase (EC 3.7.1.3). Genes: kynU (APS56_14280, A0A0N7HYU5)
  3-hydroxy-L-kynurenine + H2O = 3-hydroxyanthranilate + L-alanine + H(+) [RHEA:25143]
  L-kynurenine + H2O = anthranilate + L-alanine + H(+) [RHEA:16813]
